GDP-L-fucose biosynthesis via de novo pathway in Panacibacter ginsenosidivorans

Class: Nucleotide-sugar biosynthesis. Proteins placed by automatic annotation (unreviewed entries).

Sub-pathway: GDP-L-fucose from GDP-alpha-D-mannose
Step 2 of 2: GDP-L-fucose synthase (EC 1.1.1.271). Genes: fcl (FRZ67_15050, A0A5B8VBB3)
  GDP-beta-L-fucose + NADP(+) = GDP-4-dehydro-alpha-D-rhamnose + NADPH + H(+) [RHEA:18885]
